A KEGG organism pathway
Organism: Hemiscyllium ocellatum (epaulette shark) (Eukaryotes > Animals > other Vertebrates > Cartilaginous fishes)
The steps and any description are KEGG's general ones. This genome's genes are matched to them by orthology.

[Reactions]
  UDP-alpha-D-galactose + Procollagen 5-hydroxy-L-lysine <=> UDP + 5-(D-Galactosyloxy)-L-lysine-procollagen (R03380, EC 2.4.1.50). Catalysed by collagen beta-1,O-galactosyltransferase: 132818958, cercam (132825903), colgalt1a (132835816); lysyl hydroxylase/galactosyltransferase/glucosyltransferase: plod3 (132835223).
  UDP-glucose + 5-(D-Galactosyloxy)-L-lysine-procollagen <=> UDP + 1,2-D-Glucosyl-5-D-(galactosyloxy)-L-lysine-procollagen (R04491, EC 2.4.1.66). Catalysed by lysyl hydroxylase/galactosyltransferase/glucosyltransferase: plod3.
  UDP-N-acetyl-D-galactosamine + [Protein]-L-serine <=> UDP + Tn antigen (R05907, EC 2.4.1.41). Catalysed by polypeptide N-acetylgalactosaminyltransferase: 132805701, galnt12 (132815705), galnt1 (132815725), galnt11 (132815845), galnt4 (132816049), 132816080, galnt3 (132817435), 132817451, galnt13 (132817454), galnt16 (132818031), 132818118, galntl6 (132821306), 132823210, 132824231, galnt7 (132826733), galnt9 (132827276), galnt17 (132830604), 132832691, galnt2 (132833769), galnt14 (132836284).
  UDP-D-galactose + Tn antigen <=> UDP + Thomsen-Friedenreich antigen (R05908, EC 2.4.1.122). Catalysed by glycoprotein-N-acetylgalactosamine 3-beta-galactosyltransferase: 132815692, 132831044; C1GALT1-specific chaperone 1: c1galt1c1 (132820174).
  Dolichyl phosphate D-mannose + [Protein]-L-serine <=> Dolichyl phosphate + G13027 (R07620, EC 2.4.1.109). Catalysed by dolichyl-phosphate-mannose-protein mannosyltransferase: pomt2 (132818027), pomt1 (132825720).
  UDP-D-xylose + G13051 <=> UDP + G03532 (R09290, EC 2.4.2.42). Catalysed by UDP-D-xylose:beta-D-glucoside alpha-1,3-D-xylosyltransferase: gxylt2 (132822147), gxylt1b (132825000).
  GDP-L-fucose + [Protein]-L-serine <=> GDP + G13052 (R09295, EC 2.4.1.221). Catalysed by peptide-O-fucosyltransferase: pofut2 (132817244), pofut1 (132835140).
  UDP-N-acetyl-D-glucosamine + G13052 <=> UDP + G13053 (R09296, EC 2.4.1.222). Catalysed by fringe: lfng (132825545), rfng (132828037), 132831161.
  CMP-N-acetylneuraminate + G13054 <=> CMP + G05914 (R09297, EC 2.4.3.6). Catalysed by N-acetyllactosaminide alpha-2,3-sialyltransferase (sialyltransferase 6): 132818810.
  CMP-N-acetylneuraminate + G13054 <=> CMP + G10982 (R09298, EC 2.4.3.1). Catalysed by beta-galactoside alpha-2,6-sialyltransferase (sialyltransferase 1): 132821921; beta-galactoside alpha-2,6-sialyltransferase (sialyltransferase 2): st6gal2a (132816751).
  UDP-D-galactose + G13053 <=> UDP + G13054 (R09299, EC 2.4.1.-). Catalysed by beta-1,4-galactosyltransferase 1: 132825309, 132828965; beta-1,4-galactosyltransferase 2: b4galt2 (132819121); beta-1,4-galactosyltransferase 3: b4galt3 (132809328), 132816705, 132833857, 132833873, 132834006, 132834019.
  UDP-N-acetyl-D-glucosamine + [Protein]-L-serine <=> UDP + G12573 (R09304, EC 2.4.1.255). Catalysed by protein O-GlcNAc transferase: 132820523; EGF domain-specific O-GlcNAc transferase: eogt (132822139).
  UDP-D-glucose + [Protein]-L-serine <=> UDP + G13051 (R09315, EC 2.4.1.376). Catalysed by EGF-domain serine glucosyl/xylosyltransferase: poglut1 (132823018).
  UDP-D-glucose + G13052 <=> UDP + G10981 (R09316, EC 2.4.1.-). Catalysed by UDP-glucose:O-linked fucose beta-1,3-glucosyltransferase: b3glcta (132816811).
  UDP-D-xylose + G03532 <=> UDP + G10913 (R12637, EC 2.4.2.62). Catalysed by xylosyl alpha-1,3-xylosyltransferase: xxylt1 (132821869).

[Other genes on the map]
  pofut3 (132833292): peptide-O-fucosyltransferase [K09669; EC 2.4.1.221]
  pofut4 (132834982): peptide-O-fucosyltransferase [K11257; EC 2.4.1.221]

This pathway is Other types of O-glycan biosynthesis - Hemiscyllium ocellatum (epaulette shark).
KEGG pathway hoc00514
Class: Metabolism > Glycan biosynthesis and metabolism
